MapMan bin: Cell wall organisation > cellulose > cellulose synthase complex (CSC) > CSC assembly
Species: Oryza sativa ssp. indica
Database: MapMan bin assignment (PLAZA 5.0)
Identifier: 21.1.1.2
Parent bin: Cell wall organisation > cellulose > cellulose synthase complex (CSC)
Child terms with annotated genes: Cell wall organisation > cellulose > cellulose synthase complex (CSC) > CSC assembly > regulatory protein (STELLO) (2)

Cell wall organisation > cellulose > cellulose synthase complex (CSC) > CSC assembly > regulatory protein (STELLO) (2):
- OsR498G0510770000.01
- OsR498G0714881300.01
